One subsystem of Path2Models BMID000000140726, a genome-scale metabolic model of Thalassiosira pseudonana CCMP1335: 33 reactions and 62 genes.
The model assigns no subsystems; reactions are grouped by the KEGG pathway of their KEGG reaction, so a group may be only a fragment of its pathway. Arrows are two-way because the pipeline did not curate directions.

1. ATP:UDP phosphotransferase, EC 2.7.4.6
   H(+) + UDP + ATP ⇌ UTP (3-) + ADP  (intracellular)
   Genes: NDK1 [THAPSDRAFT_12070] or NDK3 [THAPSDRAFT_31091] or NDK4 [THAPSDRAFT_3779] or NDK2 [THAPSDRAFT_6290]

2. UTP:RNA uridylyltransferase, EC 2.7.7.48, 2.7.7.52, 2.7.7.6
   diphosphate(3-) + A 3'-phosphopolynucleotide ⇌ UTP (3-) + A 3'-phosphopolynucleotide  (intracellular)
   Genes: RP3A [THAPSDRAFT_16440] or RPB1 [THAPSDRAFT_168] or THAPSDRAFT_20469 or THAPSDRAFT_20688 or THAPSDRAFT_21933 or THAPSDRAFT_22031 or THAPSDRAFT_262598 or RPC25 [THAPSDRAFT_263350] or THAPSDRAFT_263565 or RPC6 [THAPSDRAFT_264786] or RPC2 [THAPSDRAFT_268010] or RPB5 [THAPSDRAFT_268816] or THAPSDRAFT_269018 or RPC1 [THAPSDRAFT_28816] or RpbY [THAPSDRAFT_36330] or RPA2_1 [THAPSDRAFT_36845] or THAPSDRAFT_37100 or Rpb8 [THAPSDRAFT_38815] or THAPSDRAFT_39536 or THAPSDRAFT_39698 or RPA1 [THAPSDRAFT_40884] or RPB21 [THAPSDRAFT_40925] or THAPSDRAFT_42412 or THAPSDRAFT_6383 or THAPSDRAFT_9746

3. polyribonucleotide:phosphate uridylyltransferase, EC 2.7.7.8
   UDP + A 3'-phosphopolynucleotide ⇌ A 3'-phosphopolynucleotide + phosphate  (intracellular)
   Genes: THAPSDRAFT_268644

4. CTP:RNA cytidylyltransferase (DNA-directed), EC 2.7.7.48, 2.7.7.6
   A 3'-phosphopolynucleotide + CTP(3-) ⇌ diphosphate(3-) + A 3'-phosphopolynucleotide  (intracellular)
   Genes: RP3A [THAPSDRAFT_16440] or RPB1 [THAPSDRAFT_168] or THAPSDRAFT_20469 or THAPSDRAFT_20688 or THAPSDRAFT_21933 or THAPSDRAFT_22031 or THAPSDRAFT_262598 or RPC25 [THAPSDRAFT_263350] or THAPSDRAFT_263565 or RPC6 [THAPSDRAFT_264786] or RPC2 [THAPSDRAFT_268010] or RPB5 [THAPSDRAFT_268816] or THAPSDRAFT_269018 or RPC1 [THAPSDRAFT_28816] or RpbY [THAPSDRAFT_36330] or RPA2_1 [THAPSDRAFT_36845] or THAPSDRAFT_37100 or Rpb8 [THAPSDRAFT_38815] or THAPSDRAFT_39536 or THAPSDRAFT_39698 or RPA1 [THAPSDRAFT_40884] or RPB21 [THAPSDRAFT_40925] or THAPSDRAFT_42412 or THAPSDRAFT_6383 or THAPSDRAFT_9746

5. polyribonucleotide:phosphate cytidylyltransferase, EC 2.7.7.8
   CDP + A 3'-phosphopolynucleotide ⇌ A 3'-phosphopolynucleotide + phosphate  (intracellular)
   Genes: THAPSDRAFT_268644

6. UMP:diphosphate phospho-alpha-D-ribosyltransferase, EC 2.4.2.9
   uracil + 5-phosphoribosyl diphosphate ⇌ diphosphate(3-) + UMP(2-)  (intracellular)
   Genes: THAPSDRAFT_24488 or THAPSDRAFT_32684

7. Deoxycytidine triphosphate:DNA deoxynucleotidyltransferase (DNA-directed), EC 2.7.7.7
   diphosphate(3-) + DNA ⇌ dCTP(3-) + DNA  (intracellular)
   Genes: THAPSDRAFT_1622 or THAPSDRAFT_23058 or THAPSDRAFT_263717 or THAPSDRAFT_268553 or THAPSDRAFT_270013 or DPO1 [THAPSDRAFT_35189] or THAPSDRAFT_37328 or THAPSDRAFT_3787 or THAPSDRAFT_bd439 or THAPS_19632 or THAPSDRAFT_264222

8. ATP:dCDP phosphotransferase, EC 2.7.4.6
   H(+) + ATP + dCDP ⇌ dCTP(3-) + ADP  (intracellular)
   Genes: NDK1 [THAPSDRAFT_12070] or NDK3 [THAPSDRAFT_31091] or NDK4 [THAPSDRAFT_3779] or NDK2 [THAPSDRAFT_6290]

9. deoxythymidine triphosphate:DNA deoxynucleotidyltransferase (DNA-directed), EC 2.7.7.7
   diphosphate(3-) + DNA ⇌ dTTP(3-) + DNA  (intracellular)
   Genes: THAPSDRAFT_1622 or THAPSDRAFT_23058 or THAPSDRAFT_263717 or THAPSDRAFT_268553 or THAPSDRAFT_270013 or DPO1 [THAPSDRAFT_35189] or THAPSDRAFT_37328 or THAPSDRAFT_3787 or THAPSDRAFT_bd439 or THAPS_19632 or THAPSDRAFT_264222

10. ATP:dTDP phosphotransferase, EC 2.7.4.6
   H(+) + dTDP + ATP ⇌ dTTP(3-) + ADP  (intracellular)
   Genes: NDK1 [THAPSDRAFT_12070] or NDK3 [THAPSDRAFT_31091] or NDK4 [THAPSDRAFT_3779] or NDK2 [THAPSDRAFT_6290]

11. dUTP nucleotidohydrolase, EC 3.6.1.19, 3.6.1.23
   H2O + dUTP(3-) ⇌ H(+) + diphosphate(3-) + dUMP  (intracellular)
   Genes: THAPSDRAFT_28317 or THAPSDRAFT_1165 or THAPSDRAFT_30871

12. dCMP aminohydrolase, EC 3.5.4.12, 3.5.4.14
   H(+) + H2O + dCMP(2-) ⇌ NH4(+) + dUMP  (intracellular)
   Genes: THAPS_42740

13. ATP:dUMP phosphotransferase, EC 2.7.4.14, 2.7.4.22, 2.7.4.25, 2.7.4.4, 2.7.4.9, 2.7.4.-
   dUDP + ADP ⇌ dUMP + ATP  (intracellular)
   Genes: THAPSDRAFT_2441

14. 5,10-Methylenetetrahydrofolate:dUMP C-methyltransferase, EC 2.1.1.45
   (6R)-5,10-methylenetetrahydrofolate + dUMP ⇌ dTMP + dihydrofolate(2-)  (intracellular)
   Genes: TMS1 [THAPS_13647]

15. ATP:dTMP phosphotransferase, EC 2.7.4.12, 2.7.4.9
   dTDP + ADP ⇌ dTMP + ATP  (intracellular)
   Genes: THAPSDRAFT_2441

16. UTP:ammonia ligase (ADP-forming), EC 6.3.4.2
   2 H(+) + CTP(3-) + ADP + phosphate ⇌ UTP (3-) + NH4(+) + ATP  (intracellular)
   Genes: THAPSDRAFT_269080 or THAPS_35527

17. UTP:L-glutamine amido-ligase (ADP-forming), EC 6.3.4.2
   2 H(+) + CTP(3-) + ADP + L-glutamate + phosphate ⇌ UTP (3-) + H2O + ATP + L-glutamine zwitterion  (intracellular)
   Genes: THAPSDRAFT_269080 or THAPS_35527

18. Uridine triphosphate pyrophosphohydrolase, EC 3.1.3.31, 3.1.4.1, 3.6.1.19, 3.6.1.23, 3.6.1.8, 3.6.1.9
   H(+) + diphosphate(3-) + UMP(2-) ⇌ UTP (3-) + H2O  (intracellular)
   Genes: THAPSDRAFT_1165 or THAPSDRAFT_30871

19. ATP:UMP phosphotransferase, EC 2.7.4.14, 2.7.4.22, 2.7.4.25, 2.7.4.4
   UDP + ADP ⇌ ATP + UMP(2-)  (intracellular)
   Genes: THAPSDRAFT_18796 or THAPSDRAFT_2946

20. UDP phosphohydrolase, EC 3.1.3.31, 3.6.1.15, 3.6.1.22, 3.6.1.42, 3.6.1.5, 3.6.1.6, 3.6.1.9, 3.6.4.9
   UDP + H2O ⇌ H(+) + UMP(2-) + phosphate  (intracellular)
   Genes: THAPSDRAFT_31247

21. ATP:CDP phosphotransferase, EC 2.7.4.3, 2.7.4.6
   H(+) + CDP + ATP ⇌ CTP(3-) + ADP  (intracellular)
   Genes: NDK1 [THAPSDRAFT_12070] or NDK3 [THAPSDRAFT_31091] or NDK4 [THAPSDRAFT_3779] or NDK2 [THAPSDRAFT_6290]

22. ATP:CMP phosphotransferase, EC 2.7.4.14, 2.7.4.25, 2.7.4.3
   CDP + ADP ⇌ ATP + CMP  (intracellular)
   Genes: THAPSDRAFT_18796 or THAPSDRAFT_2946

23. deoxyuridine:orthophosphate 2-deoxy-D-ribosyltransferase, EC 2.4.2.1, 2.4.2.2, 2.4.2.23, 2.4.2.4
   2'-deoxyuridine + phosphate ⇌ uracil + 2-deoxy-alpha-D-ribose 1-phosphate(2-)  (intracellular)
   Genes: PNP1 [THAPSDRAFT_29547]

24. uracil hydro-lyase (adding D-ribose 5-phosphate;pseudouridine-5'-phosphate-forming), EC 3.2.-.-, 4.2.1.70
   H2O + pseudouridine 5'-phosphate(2-) ⇌ uracil + D-ribose 5-phosphate  (intracellular)
   Genes: THAPSDRAFT_31193

25. (S)-dihydroorotate:quinone oxidoreductase, EC 1.3.5.2
   orotate + a quinol ⇌ a quinone + (S)-dihydroorotate  (intracellular)
   Genes: THAPSDRAFT_264316

26. (S)-dihydroorotate:fumarate oxidoreductase, EC 1.3.98.1
   orotate + succinate(2-) ⇌ (S)-dihydroorotate + fumarate(2-)  (intracellular)
   Genes: THAPSDRAFT_264316

27. (S)-dihydroorotate:NAD+ oxidoreductase, EC 1.3.1.14, 1.3.3.2, 1.3.99.11
   H(+) + NADH(2-) + orotate ⇌ (S)-dihydroorotate + NAD(+)  (intracellular)
   Genes: THAPSDRAFT_264316

28. 2'-Deoxyuridine 5'-diphosphate:oxidized-thioredoxin 2'-oxidoreductase, EC 1.17.4.1
   thioredoxin + UDP ⇌ thioredoxin disulfide + H2O + dUDP  (intracellular)
   Genes: RIR1_2 [THAPSDRAFT_268807] or THAPSDRAFT_32555 or THAPSDRAFT_33670 or RIR1_1 [THAPSDRAFT_370]

29. ATP:dUDP phosphotransferase, EC 2.7.4.6
   H(+) + ATP + dUDP ⇌ dUTP(3-) + ADP  (intracellular)
   Genes: NDK1 [THAPSDRAFT_12070] or NDK3 [THAPSDRAFT_31091] or NDK4 [THAPSDRAFT_3779] or NDK2 [THAPSDRAFT_6290]

30. NADPH:oxidized-thioredoxin oxidoreductase, EC 1.6.4.5, 1.8.1.9
   H(+) + thioredoxin disulfide + NADPH ⇌ thioredoxin + NADP(+)  (intracellular)
   Genes: TRXR1 [THAPSDRAFT_39754]

31. 2'-Deoxycytidine diphosphate:oxidized-thioredoxin 2'-oxidoreductase, EC 1.17.4.1
   thioredoxin + CDP ⇌ thioredoxin disulfide + H2O + dCDP  (intracellular)
   Genes: RIR1_2 [THAPSDRAFT_268807] or THAPSDRAFT_32555 or THAPSDRAFT_33670 or RIR1_1 [THAPSDRAFT_370]

32. ATP:dCMP phosphotransferase, EC 2.7.4.14, 2.7.4.25, 2.7.4.-
   dCDP + ADP ⇌ dCMP(2-) + ATP  (intracellular)
   Genes: THAPSDRAFT_18796 or THAPSDRAFT_2946

33. dCDP nucleotidohydrolase, EC 3.6.1.12, 3.6.1.15, 3.6.1.19, 3.6.1.6, 3.6.1.9
   H2O + dCDP ⇌ H(+) + dCMP(2-) + phosphate  (intracellular)
   Genes: THAPSDRAFT_18796 or THAPSDRAFT_2946

Subsystem: Pyrimidine metabolism